Organism: Bradyrhizobium nanningense. Proteins placed by automatic annotation (unreviewed entries).

Member: cytochrome-c oxidase (EC 7.1.1.9). Genes: XH99_33970 (A0A4Q0RV59), XH99_23685 (A0A4Q0S0N0), XH99_05040 (A0A4Q0SDK9)
  4 Fe(II)-[cytochrome c] + O2 + 8 H(+)(in) = 4 Fe(III)-[cytochrome c] + 2 H2O + 4 H(+)(out) [RHEA:11436]
Other members. Genes: XH99_05055 (A0A4Q0SII3), XH99_29365 (A0A4V1L1C6)

Pathway: oxidative phosphorylation (energy metabolism) in Bradyrhizobium nanningense.
